Organism: Mus musculus (translated from human by orthology)

Regulation collected from pathway and interaction resources:
- Ar (Androgen receptor) regulates transcription of [this gene product] [HTRIdb; PMID 20610535]

Target: Poglut3
Identifier: G5E897
Protein name: Protein O-glucosyltransferase 3